A KEGG organism pathway
Organism: Xenorhabdus budapestensis (Prokaryotes > Bacteria > Enterobacteria > Xenorhabdus)
Genes are placed on KEGG's reference pathway by orthology. The organism may not use every step.

[Reaction sequence 1]
(1) Acetyl-[acyl-carrier protein] + Malonyl-[acyl-carrier protein] => Acetoacetyl-[acp]. Acetyl-[acyl-carrier protein] + Malonyl-[acyl-carrier protein] <=> Acetoacetyl-[acp] + CO2 + Acyl-carrier protein (R04355, EC 2.3.1.179, 2.3.1.41). Catalysed by 3-oxoacyl-[acyl-carrier-protein] synthase I: fabB (HGO23_07475); 3-oxoacyl-[acyl-carrier-protein] synthase II: fabF (HGO23_08355).
(2) Acetoacetyl-[acp] <=> (3R)-3-Hydroxybutanoyl-[acyl-carrier protein]. (3R)-3-Hydroxybutanoyl-[acyl-carrier protein] + NADP+ <=> Acetoacetyl-[acp] + NADPH + H+ (R04533, EC 1.1.1.100). Catalysed by 3-oxoacyl-[acyl-carrier protein] reductase: HGO23_07590, fabG (HGO23_08345), HGO23_15170.
(3) (3R)-3-Hydroxybutanoyl-[acyl-carrier protein] <=> But-2-enoyl-[acyl-carrier protein]. (3R)-3-Hydroxybutanoyl-[acyl-carrier protein] <=> But-2-enoyl-[acyl-carrier protein] + H2O (R04428, EC 4.2.1.59). Catalysed by 3-hydroxyacyl-[acyl-carrier protein] dehydratase / trans-2-decenoyl-[acyl-carrier protein] isomerase: fabA (HGO23_12220); 3-hydroxyacyl-[acyl-carrier-protein] dehydratase: fabZ (HGO23_16625).
(4) But-2-enoyl-[acyl-carrier protein] <=> Butyryl-[acp]. Butyryl-[acp] + NAD+ <=> But-2-enoyl-[acyl-carrier protein] + NADH + H+ (R04429, EC 1.3.1.9). Catalysed by enoyl-[acyl-carrier protein] reductase I: fabI (HGO23_09265). Alternatively: Butyryl-[acp] + NADP+ <=> But-2-enoyl-[acyl-carrier protein] + NADPH + H+ (R04430, EC 1.3.1.10). Catalysed by enoyl-[acyl-carrier protein] reductase I: fabI.
(5) Butyryl-[acp] + Malonyl-[acyl-carrier protein] => 3-Oxohexanoyl-[acp]. Butyryl-[acp] + Malonyl-[acyl-carrier protein] <=> 3-Oxohexanoyl-[acp] + CO2 + Acyl-carrier protein (R04952, EC 2.3.1.179, 2.3.1.41). Catalysed by 3-oxoacyl-[acyl-carrier-protein] synthase I: fabB; 3-oxoacyl-[acyl-carrier-protein] synthase II: fabF.
(6) 3-Oxohexanoyl-[acp] <=> (3R)-3-Hydroxyhexanoyl-[acyl-carrier protein]. (3R)-3-Hydroxyhexanoyl-[acyl-carrier protein] + NADP+ <=> 3-Oxohexanoyl-[acp] + NADPH + H+ (R04953, EC 1.1.1.100). Catalysed by 3-oxoacyl-[acyl-carrier protein] reductase: HGO23_07590, fabG, HGO23_15170.
(7) (3R)-3-Hydroxyhexanoyl-[acyl-carrier protein] <=> trans-Hex-2-enoyl-[acp]. (3R)-3-Hydroxyhexanoyl-[acyl-carrier protein] <=> trans-Hex-2-enoyl-[acp] + H2O (R04954, EC 4.2.1.59). Catalysed by 3-hydroxyacyl-[acyl-carrier protein] dehydratase / trans-2-decenoyl-[acyl-carrier protein] isomerase: fabA; 3-hydroxyacyl-[acyl-carrier-protein] dehydratase: fabZ.
(8) trans-Hex-2-enoyl-[acp] <=> Hexanoyl-[acp]. Hexanoyl-[acp] + NAD+ <=> trans-Hex-2-enoyl-[acp] + NADH + H+ (R04955, EC 1.3.1.9). Catalysed by enoyl-[acyl-carrier protein] reductase I: fabI. Alternatively: Hexanoyl-[acp] + NADP+ <=> trans-Hex-2-enoyl-[acp] + NADPH + H+ (R04956, EC 1.3.1.10). Catalysed by enoyl-[acyl-carrier protein] reductase I: fabI.
(9) Hexanoyl-[acp] + Malonyl-[acyl-carrier protein] => 3-Oxooctanoyl-[acp]. Hexanoyl-[acp] + Malonyl-[acyl-carrier protein] <=> 3-Oxooctanoyl-[acp] + CO2 + Acyl-carrier protein (R04957, EC 2.3.1.179, 2.3.1.41). Catalysed by 3-oxoacyl-[acyl-carrier-protein] synthase I: fabB; 3-oxoacyl-[acyl-carrier-protein] synthase II: fabF.
(10) 3-Oxooctanoyl-[acp] <=> (3R)-3-Hydroxyoctanoyl-[acyl-carrier protein]. (3R)-3-Hydroxyoctanoyl-[acyl-carrier protein] + NADP+ <=> 3-Oxooctanoyl-[acp] + NADPH + H+ (R04536, EC 1.1.1.100). Catalysed by 3-oxoacyl-[acyl-carrier protein] reductase: HGO23_07590, fabG, HGO23_15170.
(11) (3R)-3-Hydroxyoctanoyl-[acyl-carrier protein] <=> trans-Oct-2-enoyl-[acp]. (3R)-3-Hydroxyoctanoyl-[acyl-carrier protein] <=> trans-Oct-2-enoyl-[acp] + H2O (R04537, EC 4.2.1.59). Catalysed by 3-hydroxyacyl-[acyl-carrier protein] dehydratase / trans-2-decenoyl-[acyl-carrier protein] isomerase: fabA; 3-hydroxyacyl-[acyl-carrier-protein] dehydratase: fabZ.
(12) trans-Oct-2-enoyl-[acp] <=> Octanoyl-[acp]. Octanoyl-[acp] + NAD+ <=> trans-Oct-2-enoyl-[acp] + NADH + H+ (R04958, EC 1.3.1.9). Catalysed by enoyl-[acyl-carrier protein] reductase I: fabI. Alternatively: Octanoyl-[acp] + NADP+ <=> trans-Oct-2-enoyl-[acp] + NADPH + H+ (R04959, EC 1.3.1.10). Catalysed by enoyl-[acyl-carrier protein] reductase I: fabI.
(13) Octanoyl-[acp] + Malonyl-[acyl-carrier protein] => 3-Oxodecanoyl-[acp]. Octanoyl-[acp] + Malonyl-[acyl-carrier protein] <=> 3-Oxodecanoyl-[acp] + CO2 + Acyl-carrier protein (R04960, EC 2.3.1.179, 2.3.1.41). Catalysed by 3-oxoacyl-[acyl-carrier-protein] synthase I: fabB; 3-oxoacyl-[acyl-carrier-protein] synthase II: fabF.
(14) 3-Oxodecanoyl-[acp] <=> (3R)-3-Hydroxydecanoyl-[acyl-carrier protein]. (3R)-3-Hydroxydecanoyl-[acyl-carrier protein] + NADP+ <=> 3-Oxodecanoyl-[acp] + NADPH (R04534, EC 1.1.1.100). Catalysed by 3-oxoacyl-[acyl-carrier protein] reductase: HGO23_07590, fabG, HGO23_15170.
(15) (3R)-3-Hydroxydecanoyl-[acyl-carrier protein] <=> trans-Dec-2-enoyl-[acp]. (3R)-3-Hydroxydecanoyl-[acyl-carrier protein] <=> trans-Dec-2-enoyl-[acp] + H2O (R04535, EC 4.2.1.59). Catalysed by 3-hydroxyacyl-[acyl-carrier protein] dehydratase / trans-2-decenoyl-[acyl-carrier protein] isomerase: fabA; 3-hydroxyacyl-[acyl-carrier-protein] dehydratase: fabZ.
(16) trans-Dec-2-enoyl-[acp] <=> Decanoyl-[acp]. Decanoyl-[acp] + NAD+ <=> trans-Dec-2-enoyl-[acp] + NADH + H+ (R04961, EC 1.3.1.9). Catalysed by enoyl-[acyl-carrier protein] reductase I: fabI. Alternatively: Decanoyl-[acp] + NADP+ <=> trans-Dec-2-enoyl-[acp] + NADPH + H+ (R04962, EC 1.3.1.10). Catalysed by enoyl-[acyl-carrier protein] reductase I: fabI.
(17) Decanoyl-[acp] + Malonyl-[acyl-carrier protein] => 3-Oxododecanoyl-[acp]. Decanoyl-[acp] + Malonyl-[acyl-carrier protein] <=> 3-Oxododecanoyl-[acp] + CO2 + Acyl-carrier protein (R04963, EC 2.3.1.179, 2.3.1.41). Catalysed by 3-oxoacyl-[acyl-carrier-protein] synthase I: fabB; 3-oxoacyl-[acyl-carrier-protein] synthase II: fabF.
(18) 3-Oxododecanoyl-[acp] <=> (3R)-3-Hydroxydodecanoyl-[acyl-carrier protein]. (3R)-3-Hydroxydodecanoyl-[acyl-carrier protein] + NADP+ <=> 3-Oxododecanoyl-[acp] + NADPH + H+ (R04964, EC 1.1.1.100). Catalysed by 3-oxoacyl-[acyl-carrier protein] reductase: HGO23_07590, fabG, HGO23_15170.
(19) (3R)-3-Hydroxydodecanoyl-[acyl-carrier protein] <=> trans-Dodec-2-enoyl-[acp]. (3R)-3-Hydroxydodecanoyl-[acyl-carrier protein] <=> trans-Dodec-2-enoyl-[acp] + H2O (R04965, EC 4.2.1.59). Catalysed by 3-hydroxyacyl-[acyl-carrier protein] dehydratase / trans-2-decenoyl-[acyl-carrier protein] isomerase: fabA; 3-hydroxyacyl-[acyl-carrier-protein] dehydratase: fabZ.
(20) trans-Dodec-2-enoyl-[acp] <=> Dodecanoyl-[acyl-carrier protein]. Dodecanoyl-[acyl-carrier protein] + NAD+ <=> trans-Dodec-2-enoyl-[acp] + NADH + H+ (R04724, EC 1.3.1.9). Catalysed by enoyl-[acyl-carrier protein] reductase I: fabI. Alternatively: Dodecanoyl-[acyl-carrier protein] + NADP+ <=> trans-Dodec-2-enoyl-[acp] + NADPH + H+ (R04725, EC 1.3.1.10). Catalysed by enoyl-[acyl-carrier protein] reductase I: fabI.
(21) Dodecanoyl-[acyl-carrier protein] + Malonyl-[acyl-carrier protein] => 3-Oxotetradecanoyl-[acp]. Dodecanoyl-[acyl-carrier protein] + Malonyl-[acyl-carrier protein] <=> 3-Oxotetradecanoyl-[acp] + CO2 + Acyl-carrier protein (R04726, EC 2.3.1.179, 2.3.1.41). Catalysed by 3-oxoacyl-[acyl-carrier-protein] synthase I: fabB; 3-oxoacyl-[acyl-carrier-protein] synthase II: fabF.
(22) 3-Oxotetradecanoyl-[acp] <=> (3R)-3-Hydroxytetradecanoyl-[acyl-carrier protein]. (3R)-3-Hydroxytetradecanoyl-[acyl-carrier protein] + NADP+ <=> 3-Oxotetradecanoyl-[acp] + NADPH + H+ (R04566, EC 1.1.1.100). Catalysed by 3-oxoacyl-[acyl-carrier protein] reductase: HGO23_07590, fabG, HGO23_15170.
(23) (3R)-3-Hydroxytetradecanoyl-[acyl-carrier protein] <=> trans-Tetradec-2-enoyl-[acp]. (3R)-3-Hydroxytetradecanoyl-[acyl-carrier protein] <=> trans-Tetradec-2-enoyl-[acp] + H2O (R04568, EC 4.2.1.59). Catalysed by 3-hydroxyacyl-[acyl-carrier protein] dehydratase / trans-2-decenoyl-[acyl-carrier protein] isomerase: fabA; 3-hydroxyacyl-[acyl-carrier-protein] dehydratase: fabZ.
(24) trans-Tetradec-2-enoyl-[acp] <=> Tetradecanoyl-[acp]. Tetradecanoyl-[acp] + NAD+ <=> trans-Tetradec-2-enoyl-[acp] + NADH + H+ (R04966, EC 1.3.1.9). Catalysed by enoyl-[acyl-carrier protein] reductase I: fabI. Alternatively: Tetradecanoyl-[acp] + NADP+ <=> trans-Tetradec-2-enoyl-[acp] + NADPH + H+ (R04967, EC 1.3.1.10). Catalysed by enoyl-[acyl-carrier protein] reductase I: fabI.
(25) Tetradecanoyl-[acp] + Malonyl-[acyl-carrier protein] => 3-Oxohexadecanoyl-[acp]. Tetradecanoyl-[acp] + Malonyl-[acyl-carrier protein] <=> 3-Oxohexadecanoyl-[acp] + CO2 + Acyl-carrier protein (R04968, EC 2.3.1.179, 2.3.1.41). Catalysed by 3-oxoacyl-[acyl-carrier-protein] synthase I: fabB; 3-oxoacyl-[acyl-carrier-protein] synthase II: fabF.
(26) 3-Oxohexadecanoyl-[acp] <=> (3R)-3-Hydroxypalmitoyl-[acyl-carrier protein]. (3R)-3-Hydroxypalmitoyl-[acyl-carrier protein] + NADP+ <=> 3-Oxohexadecanoyl-[acp] + NADPH + H+ (R04543, EC 1.1.1.100). Catalysed by 3-oxoacyl-[acyl-carrier protein] reductase: HGO23_07590, fabG, HGO23_15170.
(27) (3R)-3-Hydroxypalmitoyl-[acyl-carrier protein] <=> trans-Hexadec-2-enoyl-[acp]. (3R)-3-Hydroxypalmitoyl-[acyl-carrier protein] <=> trans-Hexadec-2-enoyl-[acp] + H2O (R04544, EC 4.2.1.59). Catalysed by 3-hydroxyacyl-[acyl-carrier protein] dehydratase / trans-2-decenoyl-[acyl-carrier protein] isomerase: fabA; 3-hydroxyacyl-[acyl-carrier-protein] dehydratase: fabZ.
(28) trans-Hexadec-2-enoyl-[acp] <=> Hexadecanoyl-[acp]. Hexadecanoyl-[acp] + NAD+ <=> trans-Hexadec-2-enoyl-[acp] + NADH + H+ (R04969, EC 1.3.1.9). Catalysed by enoyl-[acyl-carrier protein] reductase I: fabI. Alternatively: Hexadecanoyl-[acp] + NADP+ <=> trans-Hexadec-2-enoyl-[acp] + NADPH + H+ (R04970, EC 1.3.1.10). Catalysed by enoyl-[acyl-carrier protein] reductase I: fabI.

[Reaction sequence 2 (genes listed for only part of it)]
(1) Acetyl-CoA <=> Malonyl-CoA. ATP + Acetyl-CoA + HCO3- <=> ADP + Orthophosphate + Malonyl-CoA (R00742, EC 6.4.1.2). Catalysed by acetyl-CoA carboxylase, biotin carboxylase subunit: accC (HGO23_01885); acetyl-CoA carboxylase carboxyl transferase subunit alpha: accA (HGO23_16600); acetyl-CoA carboxylase carboxyl transferase subunit beta: accD (HGO23_07525); acetyl-CoA carboxylase biotin carboxyl carrier protein: accB (HGO23_01890); acetyl-CoA/propionyl-CoA/long-chain acyl-CoA carboxylase, biotin carboxylase, biotin carboxyl carrier protein: HGO23_01705.
(2) Malonyl-CoA => Malonyl-[acyl-carrier protein]. Malonyl-CoA + Acyl-carrier protein <=> CoA + Malonyl-[acyl-carrier protein] (R01626, EC 2.3.1.39). Catalysed by [acyl-carrier-protein] S-malonyltransferase: HGO23_07105, fabD (HGO23_08340).
(3) From the substrate of step 1: Acetyl-CoA => Acetyl-[acyl-carrier protein]. Reaction R01624. No gene is listed for this step.
(4) Acetyl-[acyl-carrier protein] + Malonyl-[acyl-carrier protein] => Acetoacetyl-[acp]. Reaction R04355 (fabB, fabF), as in step 1 of reaction sequence 1.
- Alternative to steps 3-4: Acetyl-CoA + Malonyl-[acyl-carrier protein] => Acetoacetyl-[acp]. Acetyl-CoA + Malonyl-[acyl-carrier protein] <=> Acetoacetyl-[acp] + CoA + CO2 (R10707, EC 2.3.1.180). Catalysed by 3-oxoacyl-[acyl-carrier-protein] synthase III: HGO23_08335; acetoacetyl-[acyl-carrier protein] synthase: HGO23_05565.

[Further reactions]
- Hexadecanoic acid => Palmitoyl-CoA. ATP + Hexadecanoic acid + CoA <=> AMP + Palmitoyl-CoA + Diphosphate (R01280, EC 6.2.1.3). Catalysed by long-chain-fatty-acid---CoA ligase: fadD (HGO23_10600), HGO23_15510.
- Acyl-[acyl-carrier protein] + Malonyl-[acyl-carrier protein] => 3-Oxoacyl-[acyl-carrier protein]. Acyl-[acyl-carrier protein] + Malonyl-[acyl-carrier protein] <=> 3-Oxoacyl-[acyl-carrier protein] + CO2 + Acyl-carrier protein (R02768, EC 2.3.1.179, 2.3.1.41). Catalysed by 3-oxoacyl-[acyl-carrier-protein] synthase I: fabB; 3-oxoacyl-[acyl-carrier-protein] synthase II: fabF.
- 3-Oxoacyl-[acyl-carrier protein] <=> (3R)-3-Hydroxyacyl-[acyl-carrier protein]. (3R)-3-Hydroxyacyl-[acyl-carrier protein] + NADP+ <=> 3-Oxoacyl-[acyl-carrier protein] + NADPH + H+ (R02767, EC 1.1.1.100). Catalysed by 3-oxoacyl-[acyl-carrier protein] reductase: HGO23_07590, fabG, HGO23_15170.
- (3R)-3-Hydroxyacyl-[acyl-carrier protein] <=> trans-2,3-Dehydroacyl-[acyl-carrier protein]. (3R)-3-Hydroxyacyl-[acyl-carrier protein] <=> trans-2,3-Dehydroacyl-[acyl-carrier protein] + H2O (R10208, EC 4.2.1.59). Catalysed by 3-hydroxyacyl-[acyl-carrier protein] dehydratase / trans-2-decenoyl-[acyl-carrier protein] isomerase: fabA; 3-hydroxyacyl-[acyl-carrier-protein] dehydratase: fabZ.
- trans-2,3-Dehydroacyl-[acyl-carrier protein] <=> Acyl-[acyl-carrier protein]. Acyl-[acyl-carrier protein] + NAD+ <=> trans-2,3-Dehydroacyl-[acyl-carrier protein] + NADH + H+ (R01403, EC 1.3.1.9). Catalysed by enoyl-[acyl-carrier protein] reductase I: fabI.
- trans-2,3-Dehydroacyl-[acyl-carrier protein] <=> Acyl-[acyl-carrier protein]. Acyl-[acyl-carrier protein] + NADP+ <=> trans-2,3-Dehydroacyl-[acyl-carrier protein] + NADPH + H+ (R01404, EC 1.3.1.10). Catalysed by enoyl-[acyl-carrier protein] reductase I: fabI.
- Hexadecanoyl-[acp] + Malonyl-[acyl-carrier protein] => 3-Oxostearoyl-[acp]. Hexadecanoyl-[acp] + Malonyl-[acyl-carrier protein] <=> 3-Oxostearoyl-[acp] + Acyl-carrier protein + CO2 (R07762, EC 2.3.1.179, 2.3.1.41). Catalysed by 3-oxoacyl-[acyl-carrier-protein] synthase I: fabB; 3-oxoacyl-[acyl-carrier-protein] synthase II: fabF.
- 3-Oxostearoyl-[acp] <=> (3R)-3-Hydroxyoctadecanoyl-[acyl-carrier protein]. 3-Oxostearoyl-[acp] + NADPH + H+ <=> (3R)-3-Hydroxyoctadecanoyl-[acyl-carrier protein] + NADP+ (R07763, EC 1.1.1.100). Catalysed by 3-oxoacyl-[acyl-carrier protein] reductase: HGO23_07590, fabG, HGO23_15170.
- (3R)-3-Hydroxyoctadecanoyl-[acyl-carrier protein] <=> (2E)-Octadecenoyl-[acp]. (3R)-3-Hydroxyoctadecanoyl-[acyl-carrier protein] <=> (2E)-Octadecenoyl-[acp] + H2O (R07764, EC 2.3.1.-, 4.2.1.-). Catalysed by 3-hydroxyacyl-[acyl-carrier-protein] dehydratase: fabZ.
- (2E)-Octadecenoyl-[acp] <=> Octadecanoyl-[acyl-carrier protein]. (2E)-Octadecenoyl-[acp] + NADH + H+ <=> Octadecanoyl-[acyl-carrier protein] + NAD+ (R07765, EC 1.3.1.9). Catalysed by enoyl-[acyl-carrier protein] reductase I: fabI.
- trans-Dec-2-enoyl-[acp] <=> cis-Dec-3-enoyl-[acp] (R07639, EC 5.3.3.14). Catalysed by 3-hydroxyacyl-[acyl-carrier protein] dehydratase / trans-2-decenoyl-[acyl-carrier protein] isomerase: fabA.
- Long-chain fatty acid => Long-chain acyl-CoA. ATP + Long-chain fatty acid + CoA <=> AMP + Diphosphate + Long-chain acyl-CoA (R00390, EC 6.2.1.3). Catalysed by long-chain-fatty-acid---CoA ligase: fadD, HGO23_15510.

[Other genes on the map]
- acpP (HGO23_08350): acyl carrier protein [K02078]
- HGO23_11590: acyl carrier protein [K02078]

Name of this pathway: Fatty acid biosynthesis - Xenorhabdus budapestensis
KEGG pathway xbu00061
Class: Metabolism > Lipid metabolism

[Modules complete in this genome]
- beta-Oxidation, acyl-CoA synthesis (M00086)
- Fatty acid biosynthesis, initiation (M00082)
- Fatty acid biosynthesis, elongation (M00083)
